RNA biosynthesis > transcriptional regulation > WRKY transcription factor activity > transcription factor (WRKY)
Oryza brachyantha, MapMan bin assignment (PLAZA 5.0)

Identifier: 15.5.22.1
Parent bin: RNA biosynthesis > transcriptional regulation > WRKY transcription factor activity

Genes assigned to this bin (87):
OB05G20640, OB10G26930, OB11G10730, OB03G26140, LOC102714262, OB05G33490, OB03G41750, OB05G20200, OB03G44400, LOC102714095, OB05G12110, OB12G24610, LOC102716734, OB04G27500, LOC102722775, OB05G27850, OB05G31630, LOC102717947, LOC102706407, OB01G44150, OB01G37710, OB01G21870, OB05G34770, OB11G10760, LOC102721630,
OB05G34020, LOC102707075, LOC102713651, OB11G10770, OB01G44160, OB03G41840, LOC102703958, LOC102712589, OB01G32710, OB10G14680, OB01G34880, LOC102711954, OB07G25880, OB02G20150, OB01G32850, OB05G27840, OB01G19380, OB0086G10030, OB01G15520, LOC102717624, OB05G20210, LOC102702710, OB12G11040, OB09G16960, LOC102704732,
OB01G30460, OB05G31090, OB09G14040, LOC102712343, OB02G24180, OB05G33580, LOC102710937, OB0102G10020, OB06G30540, OB12G11030, OB01G45670, OB07G19430, OB05G12510, LOC102709179, LOC102714771, LOC102705554, OB12G10150, OB06G24210, LOC102703185, LOC102700859, OB05G27830, OB05G27610, LOC102721972, LOC102700186, OB02G15470,
OB07G31890, LOC102716258, LOC102702435, OB07G26540, OB05G33500, OB01G38700, OB08G26390, OB02G40910, OB01G44140, OB04G23060, OB01G15230, LOC102707109
